Ethanolamine degradation in Brevibacillus borstelensis AK1

Class: Amine and polyamine degradation. Proteins placed by automatic annotation (unreviewed entries).

Member: ethanolamine ammonia-lyase (EC 4.3.1.7). Genes: eutC (I532_05410, M8DAV6), eutB (I532_12484, M8DG96), eutC (I532_12479, M8DZI3), eutB (I532_05415, M8ED47)
  ethanolamine = acetaldehyde + NH4(+) [RHEA:15313]
